Nitrate reduction (assimilation) in Gillisella terrae

Class: Nitrogen metabolism. Proteins placed by automatic annotation (unreviewed entries).

Other members. Genes: E6C51_19775 (A0A4S3ZNJ4)
